Glyoxylate cycle in Brucella thiophenivorans

Class: Carbohydrate metabolism. Proteins placed by automatic annotation (unreviewed entries).

Sub-pathway: (S)-malate from isocitrate
Step 2 of 2: malate synthase (EC 2.3.3.9). Genes: glcB (CEV31_0642, A0A256G1S5)
  glyoxylate + acetyl-CoA + H2O = (S)-malate + CoA + H(+) [RHEA:18181]
